A KEGG organism pathway
Organism: Mycolicibacterium rhodesiae (Prokaryotes > Bacteria > Actinomycetota > Mycolicibacterium)
Derived from the reference map by orthology, which does not show that the pathway is active here.

Genes
* MycrhN_3826: UDP-N-acetylmuramyl pentapeptide phosphotransferase/UDP-N-acetylglucosamine-1-phosphate transferase [K02851; EC 2.7.8.33, 2.7.8.35]

This pathway is O-Antigen repeat unit biosynthesis - Mycolicibacterium rhodesiae.
KEGG pathway mrh00542
Class: Metabolism > Glycan biosynthesis and metabolism
